DTTP biosynthesis in Methylotenera oryzisoli

Class: Pyrimidine metabolism. Proteins placed by automatic annotation (unreviewed entries).

Member: thymidylate synthase (EC 2.1.1.45). Genes: thyA (C3Y98_00980, A0A4Y9VV98)
  dUMP + (6R)-5,10-methylene-5,6,7,8-tetrahydrofolate = 7,8-dihydrofolate + dTMP [RHEA:12104]
